Sema4a
Organism: Mus musculus (translated from human by orthology)
Evidence: text mining, prediction, high-throughput screens or automatic expansion of pathway diagrams; not curated as such by hand
Identifier: Q62178
Protein name: Semaphorin-4A

Text-mined or predicted regulation:
Transcription factors without a cited paper, each regulates transcription of Sema4a: Cebpa [ARACNe-GTEx, PAZAR, DoRothEA confidence D]; Ctcf, Egr1, Ets1, Fos, Mitf, Runx1, Sox2 [PAZAR, DoRothEA confidence D]; Nfkb1, Srebf2, Zfp273, Zfp457, Zfp58, Zfp595, Zfp708, Zfp738, Zfp85, Znf728 [ReMap, DoRothEA confidence D]; Prdm14 [HOCOMOCO, PAZAR, ReMap, DoRothEA confidence B]